Organism: Tistrella mobilis KA081020-065, genome GCF_000264455.2 (Alphaproteobacteria); 2 of 3 orthologous groups of one pathway present.

- SrkA, Homoserine kinase (COG2334; EC 2.7.1.39): TMO_RS14085 (WP_014746309.1, 321 aa)
- ThrC, Threonine synthase (COG0498; EC 4.2.3.1): TMO_RS14135 (WP_014746319.1, 467 aa), TMO_RS27150 (WP_187297879.1, 367 aa)
Not found in this genome: ThrB (COG0083)

Pathway or system: Threonine biosynthesis.
